EMBL GEMs Streptomyces albus subsp albus NRRL F 4971: Transport
Organism: Streptomyces albus subsp albus NRRL F 4971
64 reactions and 71 genes.
The model file names no subsystems; reactions are grouped by the subsystem or pathway that their identifiers have in BiGG, VMH, KEGG or MetaCyc, so a group may be only a fragment of its pathway.

1. 2  hydroxymethyl phenol transport inout via proton symport
   H+ [extracellular space] + 2 Hydroxymethyl phenol [extracellular space] ⇌ H+ [cytosol] + 2 Hydroxymethyl phenol [cytosol]

2. 2 Phosphoglycolate transport inout via proton symport
   H+ [extracellular space] + 2-Phosphoglycolate [extracellular space] ⇌ 2-Phosphoglycolate [cytosol] + H+ [cytosol]

3. L arabinitol transport via passive diffusion
   L Arabinitol [extracellular space] ⇌ L Arabinitol [cytosol]

4. ACYSBMNt
   Acetyl-cystine-bimane [cytosol] ⇌ Acetyl-cystine-bimane [extracellular space]

5. L-arabinose transport via ABC system, EC 3.6.3.17
   ATP [cytosol] + H2O [cytosol] + L-Arabinose [extracellular space] → ADP [cytosol] + L-Arabinose [cytosol] + H+ [cytosol] + Phosphate [cytosol]
   Genes: WP_030543358.1 or (WP_030543377.1 and WP_030545436.1 and WP_030548280.1)

6. Arbutin transport via PEPPyr PTS
   Phosphoenolpyruvate [cytosol] + Arbutin [extracellular space] → Arbutin 6-phosphate [cytosol] + Pyruvate [cytosol]

7. Beta Alanine transport in via proton symport
   Beta-Alanine [extracellular space] + H+ [extracellular space] → Beta-Alanine [cytosol] + H+ [cytosol]
   Genes: WP_078843909.1

8. BMNt
   Bimane [cytosol] ⇌ Bimane [extracellular space]

9. Calcium efflux  via ABC system, EC 3.6.3, 3.6.3.8
   ATP [cytosol] + Calcium [cytosol] + H2O [cytosol] → ADP [cytosol] + H+ [cytosol] + Phosphate [cytosol] + Calcium [extracellular space]
   Genes: WP_078843753.1

10. Citrate transport in via Ni complex
   Citrate [extracellular space] + H+ [extracellular space] + Nickel [extracellular space] → Citrate [cytosol] + H+ [cytosol] + Nickel [cytosol]

11. Diacetyl transport out via proton antiport
   H+ [extracellular space] + Diacetyl [cytosol] → H+ [cytosol] + Diacetyl [extracellular space]

12. Dihydroxyacetone transport via facilitated diffusion
   Dihydroxyacetone [extracellular space] ⇌ Dihydroxyacetone [cytosol]

13. Ethanolamine transport inout via proton symport
   Ethanolamine [extracellular space] + H+ [extracellular space] → Ethanolamine [cytosol] + H+ [cytosol]
   Genes: WP_030542121.1

14. Iron (II) transport via ABC system
   ATP [cytosol] + H2O [cytosol] + Fe2+ [extracellular space] → ADP [cytosol] + Fe2+ [cytosol] + H+ [cytosol] + Phosphate [cytosol]
   Genes: WP_030547273.1 or WP_051722551.1 or (WP_078843603.1 and WP_078843925.1) or (WP_030547845.1 and WP_051723335.1 and WP_078843356.1)

15. Iron (III) transport via ABC system, EC 3.6.3.30
   ATP [cytosol] + H2O [cytosol] + Fe3+ [extracellular space] → ADP [cytosol] + Fe3+ [cytosol] + H+ [cytosol] + Phosphate [cytosol]
   Genes: WP_078843603.1 and WP_078843925.1

16. D-fructose transport in via proton symport (periplasm)
   D-Fructose [periplasm] + H+ [periplasm] → D-Fructose [cytosol] + H+ [cytosol]
   Genes: WP_030544513.1

17. Fumarate reversible transport via symport
   Fumarate [extracellular space] + H+ [extracellular space] ⇌ Fumarate [cytosol] + H+ [cytosol]
   Genes: WP_051723441.1 or WP_078843988.1

18. D-gluconate transport via proton symport, reversible
   D-Gluconate [extracellular space] + H+ [extracellular space] ⇌ D-Gluconate [cytosol] + H+ [cytosol]
   Genes: WP_030542729.1

19. D-glucose transport via PEP:Pyr PTS
   Phosphoenolpyruvate [cytosol] + D-Glucose [extracellular space] → D-Glucose 6-phosphate [cytosol] + Pyruvate [cytosol]
   Genes: WP_030549053.1 or (WP_030549053.1 and WP_078843769.1)

20. L-glutamine transport via ABC system, EC 3.6.3.21
   ATP [cytosol] + H2O [cytosol] + L-Glutamine [extracellular space] → ADP [cytosol] + L-Glutamine [cytosol] + H+ [cytosol] + Phosphate [cytosol]
   Genes: (WP_030545085.1 and WP_030549017.1 and WP_050363522.1) or (WP_030542761.1 and WP_030542762.1 and WP_030542763.1 and WP_051722471.1)

21. L-glutamate transport via ABC system, EC 3.6.3.21
   ATP [cytosol] + H2O [cytosol] + L-Glutamate [extracellular space] → ADP [cytosol] + L-Glutamate [cytosol] + H+ [cytosol] + Phosphate [cytosol]
   Genes: WP_030549015.1 and WP_050363522.1

22. L glutamate transport via proton symport  reversible
   L-Glutamate [extracellular space] + H+ [extracellular space] ⇌ L-Glutamate [cytosol] + H+ [cytosol]
   Genes: WP_051723441.1

23. Glucan transport via ATP transporter
   ATP [cytosol] + H2O [cytosol] + Beta-1,3/1,4-glucan (Barley, n=6, Glc beta1->3,4 Glc) [extracellular space] → ADP [cytosol] + H+ [cytosol] + Phosphate [cytosol] + Beta-1,3/1,4-glucan (Barley, n=6, Glc beta1->3,4 Glc) [cytosol]

24. Glucan transport via ATP transporter
   ATP [cytosol] + H2O [cytosol] + Beta-1,3/1,4-glucan (Barley, n=4, Glc beta1->3,4 Glc) [extracellular space] → ADP [cytosol] + H+ [cytosol] + Phosphate [cytosol] + Beta-1,3/1,4-glucan (Barley, n=4, Glc beta1->3,4 Glc) [cytosol]

25. Glycine betaine transport via proton symport, reversible
   Glycine betaine [extracellular space] + H+ [extracellular space] ⇌ Glycine betaine [cytosol] + H+ [cytosol]
   Genes: WP_078843244.1

26. Sn-Glycerol 3-phosphate transport via ABC system, EC 3.6.3.20
   ATP [cytosol] + H2O [cytosol] + Glycerol 3-phosphate [extracellular space] → ADP [cytosol] + Glycerol 3-phosphate [cytosol] + H+ [cytosol] + Phosphate [cytosol]
   Genes: (WP_030543377.1 and WP_030544327.1 and WP_051722569.1) or (WP_030543360.1 and WP_030545438.1 and WP_030546099.1 and WP_051722775.1)

27. Glycogen transport in
   Glycogen [extracellular space] → Glycogen [cytosol]

28. Glycerol transport via uniport (facilitated diffusion)
   Glycerol [extracellular space] → Glycerol [cytosol]
   Genes: WP_030542150.1

29. Hexadecanoate transport via proton symport
   H+ [periplasm] + Hexadecanoate (n-C16:0) [periplasm] → H+ [cytosol] + Hexadecanoate (n-C16:0) [cytosol]
   Genes: WP_030548445.1

30. Hexanesulfonate transport via ABC system
   ATP [cytosol] + H2O [cytosol] + Hexanesulfonate [extracellular space] → ADP [cytosol] + H+ [cytosol] + Phosphate [cytosol] + Hexanesulfonate [cytosol]

31. Hydroquinone transport inout via proton symport
   H+ [extracellular space] + Hydroquinone [extracellular space] ⇌ H+ [cytosol] + Hydroquinone [cytosol]

32. Inositol transport in via proton symport
   H+ [extracellular space] + Myo-Inositol [extracellular space] ⇌ H+ [cytosol] + Myo-Inositol [cytosol]

33. Laminoribiose transport via ABC-transporter
   ATP [cytosol] + H2O [cytosol] + Laminaribiose [extracellular space] → ADP [cytosol] + H+ [cytosol] + Phosphate [cytosol] + Laminaribiose [cytosol]

34. L lysine transport out via proton antiport reversible
   L-Lysine [cytosol] + H+ [extracellular space] → H+ [cytosol] + L-Lysine [extracellular space]
   Genes: WP_030546463.1

35. L malate reversible transport via proton symport
   H+ [extracellular space] + L-Malate [extracellular space] ⇌ H+ [cytosol] + L-Malate [cytosol]
   Genes: WP_051723441.1 or WP_078843988.1

36. Maltose transport via ABC system, EC 3.6.3.19
   ATP [cytosol] + H2O [cytosol] + Maltose [extracellular space] → ADP [cytosol] + H+ [cytosol] + Maltose [cytosol] + Phosphate [cytosol]
   Genes: WP_030543377.1 and WP_030548278.1 and WP_078843595.1

37. MALTHPabc
   ATP [cytosol] + H2O [cytosol] + Maltoheptaose [extracellular space] → ADP [cytosol] + H+ [cytosol] + Maltoheptaose [cytosol] + Phosphate [cytosol]

38. Mannotetraose transport via ABC transporter
   ATP [cytosol] + H2O [cytosol] + Mannotetraose [extracellular space] → ADP [cytosol] + H+ [cytosol] + Phosphate [cytosol] + Mannotetraose [cytosol]

39. L-methionine transport via ABC system
   ATP [cytosol] + H2O [cytosol] + L-Methionine [extracellular space] → ADP [cytosol] + H+ [cytosol] + L-Methionine [cytosol] + Phosphate [cytosol]
   Genes: WP_030542049.1 and WP_030542050.1 and WP_030542051.1

40. Magnesium transport in/out via permease (no H+)
   Magnesium [extracellular space] → Magnesium [cytosol]
   Genes: WP_030545001.1 or WP_030545004.1

41. Manganese transport in via proton symport
   H+ [extracellular space] + Mn2+ [extracellular space] → H+ [cytosol] + Mn2+ [cytosol]
   Genes: WP_030544877.1

42. Sodium proton antiporter (H:NA is 2)
   Sodium [cytosol] + 2 H+ [extracellular space] → 2 H+ [cytosol] + Sodium [extracellular space]
   Genes: WP_030543848.1

43. Nitrate transport in via nitrite antiport
   Nitrite [cytosol] + Nitrate [extracellular space] → Nitrate [cytosol] + Nitrite [extracellular space]
   Genes: WP_037681829.1

44. O-antigen unit (O5) translocase
   H+ [periplasm] + Undecaprenyl diphosphate galactose-rhamnose-mannose-abequose-acetyl [cytosol] → H+ [cytosol] + Undecaprenyl diphosphate galactose-rhamnose-mannose-abequose-acetyl [periplasm]

45. O-antigen unit (O5) translocase
   Undecaprenyl diphosphate galactose-rhamnose-mannose-abequose-acetyl [periplasm] → Undecaprenyl diphosphate galactose-rhamnose-mannose-abequose-acetyl [extracellular space]

46. Pdima translocase
   Phthiocerol dimycocerosate A (Mtb) [cytosol] → Phthiocerol dimycocerosate A (Mtb) [extracellular space]

47. Phosphate transport via ABC system, EC 3.6.3.27
   ATP [cytosol] + H2O [cytosol] + Phosphate [extracellular space] → ADP [cytosol] + H+ [cytosol] + 2 Phosphate [cytosol]
   Genes: WP_030545902.1

48. Raffinose transport in via proton symport
   H+ [extracellular space] + Raffinose [extracellular space] → H+ [cytosol] + Raffinose [cytosol]

49. Sulfate transport in via proton symport
   H+ [extracellular space] + Sulfate [extracellular space] → H+ [cytosol] + Sulfate [cytosol]
   Genes: WP_030543650.1 or WP_030548649.1

50. L threonine reversible transport via proton symport
   H+ [extracellular space] + L-Threonine [extracellular space] ⇌ H+ [cytosol] + L-Threonine [cytosol]
   Genes: WP_078843377.1

51. Uracil transport in via proton symport
   H+ [extracellular space] + Uracil [extracellular space] → H+ [cytosol] + Uracil [cytosol]
   Genes: WP_037678084.1

52. Xylotriose ABC transport
   ATP [cytosol] + H2O [cytosol] + Xylotriose [extracellular space] → ADP [cytosol] + H+ [cytosol] + Phosphate [cytosol] + Xylotriose [cytosol]

53. D-xylose transport via ABC system
   ATP [cytosol] + H2O [cytosol] + D-Xylose [extracellular space] → ADP [cytosol] + H+ [cytosol] + Phosphate [cytosol] + D-Xylose [cytosol]
   Genes: (WP_030545409.1 and WP_051722892.1 and WP_078843459.1) or (WP_030547488.1 and WP_030547491.1 and WP_078843858.1)

54. Oligo-xylan ABC transport
   ATP [cytosol] + H2O [cytosol] + Xylan (4 backbone units, 1 glcur side chain) [extracellular space] → ADP [cytosol] + H+ [cytosol] + Phosphate [cytosol] + Xylan (4 backbone units, 1 glcur side chain) [cytosol]

55. Xylobiose ABC transport
   ATP [cytosol] + H2O [cytosol] + Xylobiose [extracellular space] → ADP [cytosol] + H+ [cytosol] + Phosphate [cytosol] + Xylobiose [cytosol]

56. Cadminum transport out via antiport
   Cadmium [cytosol] + H+ [extracellular space] + Potassium [extracellular space] → H+ [cytosol] + Potassium [cytosol] + Cadmium [extracellular space]
   Genes: WP_030543205.1

57. NAKtr
   Potassium [cytosol] + Sodium [extracellular space] → Sodium [cytosol] + Potassium [extracellular space]
   Genes: WP_030548375.1

58. Potassium transport via uniport (facilitated diffusion)
   Potassium [extracellular space] → Potassium [cytosol]
   Genes: WP_037680365.1

59. Zinc transport out via antiport
   Zinc [cytosol] + H+ [extracellular space] + Potassium [extracellular space] → H+ [cytosol] + Potassium [cytosol] + Zinc [extracellular space]
   Genes: WP_030543205.1

60. Zinc transport via ABC system, EC 3.6.3.5
   ATP [cytosol] + H2O [cytosol] + Zinc [extracellular space] → ADP [cytosol] + H+ [cytosol] + Phosphate [cytosol] + Zinc [cytosol]
   Genes: WP_030545601.1 and WP_030545605.1 and WP_030548400.1

61. Cobalt transport via ABC system
   ATP [cytosol] + H2O [cytosol] + Co2+ [extracellular space] → ADP [cytosol] + Co2+ [cytosol] + H+ [cytosol] + Phosphate [cytosol]
   Genes: WP_030544812.1 and WP_078843508.1 and WP_078843517.1

62. Cobalt (Co+2) transport via diffusion (extracellular to cytoplasm)
   Co2+ [cytosol] ⇌ Co2+ [extracellular space]
   Genes: WP_030545004.1

63. Copper transport via ABC system, EC 3.6.3.4
   ATP [cytosol] + H2O [cytosol] + Cu2+ [extracellular space] → ADP [cytosol] + Cu2+ [cytosol] + H+ [cytosol] + Phosphate [cytosol]
   Genes: WP_030542407.1

64. Copper export via ATPase, EC 3.6.3.4
   ATP [cytosol] + Cu2+ [cytosol] + H2O [cytosol] → ADP [cytosol] + H+ [cytosol] + Phosphate [cytosol] + Cu2+ [extracellular space]
   Genes: WP_030542407.1 or WP_030542408.1 or WP_030543735.1